EMBL GEMs Microbacterium profundi Shh49: Arginine and proline metabolism
Organism: Microbacterium profundi Shh49
26 reactions and 26 genes.
The model file names no subsystems; reactions are grouped by the subsystem or pathway that their identifiers have in BiGG, VMH, KEGG or MetaCyc, so a group may be only a fragment of its pathway.

1. Acetylornithine transaminase, EC 2.6.1.11
   N2-Acetyl-L-ornithine + 2-Oxoglutarate <=> N-Acetyl-L-glutamate 5-semialdehyde + L-Glutamate  (cytosol)
   Genes: WP_033105559.1 or WP_033106898.1

2. N-acetyl-g-glutamyl-phosphate reductase, EC 1.2.1.38
   N-Acetyl-L-glutamate 5-semialdehyde + NADP+ + Phosphate <=> N-Acetyl-L-glutamyl 5-phosphate + H+ + NADPH  (cytosol)
   Genes: WP_033106895.1

3. N-acetylglutamate synthase, EC 2.3.1.1
   Acetyl-CoA + L-Glutamate => N-Acetyl-L-glutamate + CoA + H+  (cytosol)
   Genes: WP_033105945.1 or WP_033106896.1

4. Acetylglutamate kinase, EC 2.7.2.8
   N-Acetyl-L-glutamate + ATP => N-Acetyl-L-glutamyl 5-phosphate + ADP  (cytosol)
   Genes: WP_033106897.1

5. Glutamate 5-kinase, EC 2.7.2.11
   ATP + L-Glutamate => ADP + L-Glutamate 5-phosphate  (cytosol)
   Genes: WP_033107565.1

6. Glutamate-5-semialdehyde dehydrogenase, EC 1.2.1.41
   L-Glutamate 5-phosphate + H+ + NADPH => L-Glutamate 5-semialdehyde + NADP+ + Phosphate  (cytosol)
   Genes: WP_084595907.1

7. L-glutamate 5-semialdehyde dehydratase (spontaneous)
   L-Glutamate 5-semialdehyde => 1-Pyrroline-5-carboxylate + H+ + H2O  (cytosol)
   Genes: none (spontaneous)

8. 1-pyrroline-5-carboxylate dehydrogenase, EC 1.5.1.12
   1-Pyrroline-5-carboxylate + 2 H2O + NAD+ => L-Glutamate + H+ + NADH  (cytosol)
   Genes: WP_033105975.1 or WP_033107450.1

9. Pyrroline-5-carboxylate reductase, EC 1.5.1.2
   1-Pyrroline-5-carboxylate + 2 H+ + NADPH => NADP+ + L-Proline  (cytosol)
   Genes: WP_033105130.1

10. Proline dehydrogenase, EC 1.5.99.8
   FAD + L-Proline => 1-Pyrroline-5-carboxylate + FADH2 + H+  (cytosol)
   Genes: WP_033105975.1 or WP_033107450.1

11. Pyrroline-5-carboxylate reductase(nadh), EC 1.5.99.8
   1-Pyrroline-5-carboxylate + 2 H+ + NADH => NAD+ + L-Proline  (cytosol)
   Genes: WP_033105130.1

12. Glutamate 5 semialdehyde dehydrogenase, EC 1.2.1.41
   L-Glutamate 5-phosphate + H+ + NADH => L-Glutamate 5-semialdehyde + NAD+ + Phosphate  (cytosol)
   Genes: WP_084595907.1

13. Agmatinase, EC 3.5.3.11
   Agmatine + H2O => Putrescine + Urea  (cytosol)
   Genes: WP_033104682.1 or WP_084595886.1

14. Putrescine Transaminase, EC 2.6.1.82
   2-Oxoglutarate + Putrescine => 4-Aminobutanal + L-Glutamate  (cytosol)

15. Aminobutyraldehyde dehydrogenase, EC 1.2.1.3
   4-Aminobutanal + H2O + NAD+ => 4-Aminobutanoate + 2 H+ + NADH  (cytosol)
   Genes: WP_033104904.1

16. 4-aminobutyrate transaminase, EC 2.6.1.19
   4-Aminobutanoate + 2-Oxoglutarate => L-Glutamate + Succinic semialdehyde  (cytosol)
   Genes: WP_033106087.1

17. Gamma-hydroxybutyrate dehydrogenase (NADH), EC 1.1.1.61
   H+ + NADH + Succinic semialdehyde <=> Gamma-hydroxybutyrate + NAD+  (cytosol)
   Genes: WP_033106095.1

18. Succinate-semialdehyde dehydrogenase (NAD), EC 1.2.1.24
   H2O + NAD+ + Succinic semialdehyde => 2 H+ + NADH + Succinate  (cytosol)
   Genes: WP_033105656.1 or WP_033106091.1 or WP_033106092.1

19. Succinate-semialdehyde dehydrogenase (NADP), EC 1.2.1.79
   H2O + NADP+ + Succinic semialdehyde => 2 H+ + NADPH + Succinate  (cytosol)
   Genes: WP_033106091.1 or WP_033106092.1

20. Aminopeptidase (pro-gly)
   H2O + L-Prolinylglycine => Glycine + L-Proline  (cytosol)
   Genes: WP_033107147.1

21. Arginine decarboxylase, EC 4.1.1.19
   L-Arginine + H+ => Agmatine + CO2  (periplasm)

22. Carbamoyl-phosphate synthase (glutamine-hydrolysing), EC 6.3.5.5
   2 ATP + L-Glutamine + H2O + Bicarbonate => 2 ADP + Carbamoyl phosphate + L-Glutamate + 2 H+ + Phosphate  (cytosol)
   Genes: WP_033107068.1 or WP_033107069.1

23. Ornithine carbamoyltransferase, EC 2.1.3.3
   Carbamoyl phosphate + Ornithine <=> L-Citrulline + H+ + Phosphate  (cytosol)
   Genes: WP_033106899.1

24. Argininosuccinate synthase, EC 6.3.4.5
   L-Aspartate + ATP + L-Citrulline => AMP + N(omega)-(L-Arginino)succinate + H+ + Diphosphate  (cytosol)
   Genes: WP_033105534.1

25. Argininosuccinate lyase, EC 4.3.2.1
   N(omega)-(L-Arginino)succinate <=> L-Arginine + Fumarate  (cytosol)
   Genes: WP_033105534.1 or WP_033106900.1

26. Ornithine transaminase, EC 2.6.1.13
   2-Oxoglutarate + Ornithine => L-Glutamate + L-Glutamate 5-semialdehyde  (cytosol)
   Genes: WP_033105915.1